Pathway: Glycolysis / Gluconeogenesis - Carbonicoccus niuqiaonis
KEGG pathway cnu00010
Organism: Carbonicoccus niuqiaonis (Prokaryotes > Bacteria > Actinomycetota > Carbonicoccus)
Genes are placed on KEGG's reference pathway by orthology. The organism may not use every step.
Only part of this genome's gene assignments is listed here.
Class: Metabolism > Carbohydrate metabolism

[Reactions]
- Acetate => Acetyl-CoA. ATP + Acetate + CoA <=> AMP + Diphosphate + Acetyl-CoA (R00235, EC 6.2.1.1). Catalysed by acetyl-CoA synthetase: acs (ACQBAU_02300).
